Pathway: Inositol phosphate metabolism - Brucella abortus 2308
KEGG pathway bmf00562
Organism: Brucella abortus 2308 (Prokaryotes > Bacteria > Alphaproteobacteria > Brucella)
The steps and any description are KEGG's general ones. This genome's genes are matched to them by orthology.
Class: Metabolism > Carbohydrate metabolism

## Reactions
1D-myo-Inositol 3-phosphate => myo-Inositol. 1D-myo-Inositol 3-phosphate + H2O <=> myo-Inositol + Orthophosphate (R01187, EC 3.1.3.25). Catalysed by myo-inositol-1(or 4)-monophosphatase: BAB2_0206, BAB1_1723, BAB2_0522.
Inositol 1-phosphate => myo-Inositol. Inositol 1-phosphate + H2O <=> myo-Inositol + Orthophosphate (R01185, EC 3.1.3.25). Catalysed by myo-inositol-1(or 4)-monophosphatase: BAB2_0206, BAB1_1723, BAB2_0522.
myo-Inositol <=> 2,4,6/3,5-Pentahydroxycyclohexanone. myo-Inositol + NAD+ <=> 2,4,6/3,5-Pentahydroxycyclohexanone + NADH + H+ (R01183, EC 1.1.1.18). Catalysed by myo-inositol 2-dehydrogenase / D-chiro-inositol 1-dehydrogenase: BAB2_0528.
2,4,6/3,5-Pentahydroxycyclohexanone <=> 3D-3,5/4-Trihydroxycyclohexane-1,2-dione. 2,4,6/3,5-Pentahydroxycyclohexanone <=> 3D-3,5/4-Trihydroxycyclohexane-1,2-dione + H2O (R02782, EC 4.2.1.44). Catalysed by inosose dehydratase: BAB2_0524.
3D-3,5/4-Trihydroxycyclohexane-1,2-dione => 5-Deoxy-D-glucuronate. 3D-3,5/4-Trihydroxycyclohexane-1,2-dione + H2O <=> 5-Deoxy-D-glucuronate (R08603, EC 3.7.1.22). Catalysed by 3D-(3,5/4)-trihydroxycyclohexane-1,2-dione acylhydrolase (decyclizing): BAB2_0525.
5-Deoxy-D-glucuronate <=> 2-Deoxy-5-keto-D-gluconic acid (R08503, EC 5.3.1.30). Catalysed by 5-deoxy-glucuronate isomerase: BAB2_0523.
2-Deoxy-5-keto-D-gluconic acid => 2-Deoxy-5-keto-D-gluconic acid 6-phosphate. 2-Deoxy-5-keto-D-gluconic acid + ATP <=> 2-Deoxy-5-keto-D-gluconic acid 6-phosphate + ADP (R05661, EC 2.7.1.92). Catalysed by 5-dehydro-2-deoxygluconokinase: BAB2_0526.
3-Oxopropanoate => Acetyl-CoA. 3-Oxopropanoate + CoA + NAD+ <=> Acetyl-CoA + CO2 + NADH + H+ (R00705, EC 1.2.1.18, 1.2.1.27). Catalysed by malonate-semialdehyde dehydrogenase (acetylating) / methylmalonate-semialdehyde dehydrogenase: mmsA (BAB1_1840).
3-Oxopropanoate => Acetyl-CoA. 3-Oxopropanoate + CoA + NADP+ <=> Acetyl-CoA + CO2 + NADPH + H+ (R00706, EC 1.2.1.18). Catalysed by malonate-semialdehyde dehydrogenase (acetylating) / methylmalonate-semialdehyde dehydrogenase: mmsA.
Glycerone phosphate => D-Glyceraldehyde 3-phosphate. D-Glyceraldehyde 3-phosphate <=> Glycerone phosphate (R01015, EC 5.3.1.1). Catalysed by triosephosphate isomerase (TIM): tpiA-1 (BAB1_1161).
myo-Inositol 4-phosphate => myo-Inositol. myo-Inositol 4-phosphate + H2O <=> myo-Inositol + Orthophosphate (R01186, EC 3.1.3.25). Catalysed by myo-inositol-1(or 4)-monophosphatase: BAB2_0206, BAB1_1723, BAB2_0522.
1D-chiro-Inositol <=> 1-Keto-D-chiro-inositol. 1D-chiro-Inositol + NAD+ <=> 1-Keto-D-chiro-inositol + NADH + H+ (R09951, EC 1.1.1.369). Catalysed by myo-inositol 2-dehydrogenase / D-chiro-inositol 1-dehydrogenase: BAB2_0528.
